# Vitamin B6 metabolism - Reichenbachiella carrageenanivorans
KEGG pathway rcg00750
Organism: Reichenbachiella carrageenanivorans (Prokaryotes > Bacteria > Bacteroidota > Reichenbachiella)
Genes are placed on KEGG's reference pathway by orthology. The organism may not use every step.
Class: Metabolism > Metabolism of cofactors and vitamins

Reactions
- 3-Amino-2-oxopropyl phosphate => Pyridoxine phosphate. 3-Amino-2-oxopropyl phosphate + 1-Deoxy-D-xylulose 5-phosphate <=> Pyridoxine phosphate + Orthophosphate + 2 H2O (R05838, EC 2.6.99.2). Catalysed by pyridoxine 5-phosphate synthase: N7E81_03635.
- Pyridoxine phosphate => Pyridoxal phosphate. Pyridoxine phosphate + Oxygen <=> Hydrogen peroxide + Pyridoxal phosphate (R00278, EC 1.4.3.5). Catalysed by pyridoxamine 5'-phosphate oxidase: pdxH (N7E81_12595).
- O-Phospho-4-hydroxy-L-threonine => 4-Hydroxy-L-threonine. O-Phospho-4-hydroxy-L-threonine + H2O <=> 4-Hydroxy-L-threonine + Orthophosphate (R05086, EC 4.2.3.1). Catalysed by threonine synthase: thrC (N7E81_17885).
- Pyridoxine <=> Pyridoxal. Pyridoxine + Oxygen <=> Pyridoxal + Hydrogen peroxide (R01711, EC 1.4.3.5). Catalysed by pyridoxamine 5'-phosphate oxidase: pdxH.
- Pyridoxamine phosphate => Pyridoxal phosphate. Pyridoxamine phosphate + H2O + Oxygen <=> Pyridoxal phosphate + Ammonia + Hydrogen peroxide (R00277, EC 1.4.3.5). Catalysed by pyridoxamine 5'-phosphate oxidase: pdxH.
- Pyridoxamine <=> Pyridoxal. Pyridoxamine + H2O + Oxygen <=> Pyridoxal + Ammonia + Hydrogen peroxide (R01710, EC 1.4.3.5). Catalysed by pyridoxamine 5'-phosphate oxidase: pdxH.
